Glutamate metabolism in Klebsiella pneumoniae ERR2221115
Subsystem of AGORA2 Klebsiella pneumoniae ERR2221115, a genome-scale metabolic model of Klebsiella pneumoniae ERR2221115, version 2.01. It holds 9 reactions and 12 genes.
Reactions are grouped by the subsystem they have in other AGORA2 strains.

reaction | equation | compartment | EC | gene rule | PMID
glutamate racemase | D-Glutamate <-> L-glutamate | cytoplasm | 5.1.1.3 | ERR2221115.contigs.RAST.CDS.1108 | -
Glutamine Synthetase | ATP + L-glutamate + Ammonium -> ADP + L-glutamine + H+ + phosphate | cytoplasm | 6.3.1.2 | ERR2221115.contigs.RAST.CDS.1194 | -
glutaminase | L-glutamine + H2O -> L-glutamate + Ammonium | cytoplasm | 1.4.1.13, 1.4.7.1, 3.5.1.2, 3.5.1.38, 4.3.3.6, 6.3.4.2, 6.3.5.2, 6.3.5.4, 6.3.5.5 | ERR2221115.contigs.RAST.CDS.4019 | -
glutamate dehydrogenase (NAD) | L-glutamate + H2O + NAD+ -> 2-Oxoglutarate + H+ + NADH + Ammonium | cytoplasm | 1.4.1.4 | ERR2221115.contigs.RAST.CDS.3425 | -
4-aminobutyrate transaminase | 4-Aminobutanoate + 2-Oxoglutarate -> L-glutamate + Succinic semialdehyde | cytoplasm | 2.6.1.19 | ERR2221115.contigs.RAST.CDS.2707 or ERR2221115.contigs.RAST.CDS.3749 | -
glutamate dehydrogenase (NADP) | L-glutamate + H2O + NADP+ <-> 2-Oxoglutarate + H+ + NADPH + Ammonium | cytoplasm | 1.4.1.4 | ERR2221115.contigs.RAST.CDS.2244 or ERR2221115.contigs.RAST.CDS.3425 | -
L-Glutamate:NADP+ oxidoreductase (transaminating) | 2 L-glutamate + NADP+ <-> 2-Oxoglutarate + L-glutamine + H+ + NADPH | cytoplasm | 1.4.1.13 | (ERR2221115.contigs.RAST.CDS.4842 or ERR2221115.contigs.RAST.CDS.1345) and ERR2221115.contigs.RAST.CDS.1344 | -
1-pyrroline-5-carboxylate dehydrogenase | 1-Pyrroline-5-carboxylate + 2 H2O + NAD+ -> L-glutamate + H+ + NADH | cytoplasm | 1.5.1.12 | ERR2221115.contigs.RAST.CDS.2371 or ERR2221115.contigs.RAST.CDS.2361 | -
1-pyrroline-5-carboxylate dehydrogenase | L-Glutamate 5-semialdehyde + H2O + NAD+ -> L-glutamate + 2 H+ + NADH | cytoplasm | 1.5.1.12 | ERR2221115.contigs.RAST.CDS.2361 or ERR2221115.contigs.RAST.CDS.2371 | -